7998 (GEMsforTrophicLevels): Riboflavin metabolism
Organism: Ictalurus punctatus
6 reactions and 9 genes.

reaction | equation | compartment | EC | gene rule | PMID
HMR_6509 | FAD + H2O -> AMP + FMN + 2 H+ | cytosol | 3.6.1.9, 3.6.1.18 | ENSIPUG00000004957 | 11579996, 11946484, 1315502, 5636362, 8881717, 9211338
HMR_6507 | FMN + H2O -> Pi + riboflavin | cytosol | 3.1.3.2 | ENSIPUG00000004837 or ENSIPUG00000011801 or ENSIPUG00000012037 or ENSIPUG00000018814 or ENSIPUG00000019148 | 12623014, 14630025
HMR_6506 | ATP + riboflavin -> ADP + FMN + H+ | cytosol | 2.7.1.26 | ENSIPUG00000009549 | 12623014, 14630025
HMR_6508 | ATP + FMN + H+ -> FAD + PPi | cytosol | 2.7.7.2 | ENSIPUG00000003794 | 16643857, 2157358, 6298797
HMR_6510 | FAD + H+ + NADH -> FADH2 + NAD+ | cytosol | 1.5.1.38 | - | 10620517
HMR_6511 | FAD + H+ + NADPH -> FADH2 + NADP+ | cytosol | 1.5.1.30 | ENSIPUG00000001764 | 10620517

Genes: ENSIPUG00000009549, ENSIPUG00000004837, ENSIPUG00000011801, ENSIPUG00000012037, ENSIPUG00000018814, ENSIPUG00000019148, ENSIPUG00000003794, ENSIPUG00000004957, ENSIPUG00000001764